Organism: Marininema mesophilum. Proteins placed by automatic annotation (unreviewed entries).

Sub-pathway: phosphatidylglycerol from CDP-diacylglycerol
Step 1 of 2: CDP-diacylglycerol--glycerol-3-phosphate 1-phosphatidyltransferase (EC 2.7.8.5). Genes: SAMN05444487_11110 (A0A1H2ZC70)
  a CDP-1,2-diacyl-sn-glycerol + sn-glycerol 3-phosphate = a 1,2-diacyl-sn-glycero-3-phospho-(1'-sn-glycero-3'-phosphate) + CMP + H(+) [RHEA:12593]

Not placed at a step:
Other members. Genes: SAMN05444487_103111 (A0A1H2TF49)

Pathway: phosphatidylglycerol biosynthesis (phospholipid metabolism) in Marininema mesophilum.
